KBase model GCF_000011185.1: beta-Alanine metabolism
Organism: Thermoplasma volcanium GSS1
3 reactions and 4 genes.
The model file names no subsystems; reactions are grouped by the subsystem or pathway that their identifiers have in BiGG, VMH, KEGG or MetaCyc, so a group may be only a fragment of its pathway.

- 3-Hydroxypropanoyl-CoA ⇌ H2O + Acrylyl-CoA in the cytosol. 3-Hydroxypropionyl-CoA hydro-lyase (EC 4.2.1.116, 4.2.1.17), encoded by TVG_RS01035 and TVG_RS04940 and TVG_RS00085 and TVG_RS01890.
- L-Aspartate + H+ → CO2 + beta-Alanine in the cytosol. L-aspartate 1-carboxy-lyase (beta-alanine-forming) (EC 4.1.1.11, 4.1.1.15), no gene assigned.
- ATP + beta-Alanine + Pantoate → PPi + AMP + 2 H+ + PAN in the cytosol. (R)-Pantoate:beta-alanine ligase (AMP-forming) (EC 6.3.2.1), no gene assigned.

Genes: TVG_RS01035, TVG_RS04940, TVG_RS00085, TVG_RS01890